Lipid A biosynthesis in Aminobacter aminovorans KCTC 2477

Genome GCF_001605015.1 (Alphaproteobacteria); 9 of 9 orthologous groups present.

- LpxA, Acyl-[acyl carrier protein]--UDP-N-acetylglucosamine O-acyltransferase (COG1043; EC 2.3.1.129): AA2016_RS18985 (WP_067962379.1, 277 aa)
  a (3R)-hydroxyacyl-[ACP] + UDP-N-acetyl-alpha-D-glucosamine = a UDP-3-O-[(3R)-3-hydroxyacyl]-N-acetyl-alpha-D-glucosamine + holo-[ACP]
- LpxC, UDP-3-O-acyl-N-acetylglucosamine deacetylase (COG0774; EC 3.5.1.108): AA2016_RS13995 (WP_067960413.1, 311 aa)
  a UDP-3-O-[(3R)-3-hydroxyacyl]-N-acetyl-alpha-D-glucosamine + H2O = a UDP-3-O-[(3R)-3-hydroxyacyl]-alpha-D-glucosamine + acetate
- LpxD, UDP-3-O-[3-hydroxymyristoyl] glucosamine N-acyltransferase (COG1044; EC 2.3.1.191): AA2016_RS18995 (WP_067962383.1, 352 aa)
  a UDP-3-O-[(3R)-3-hydroxyacyl]-alpha-D-glucosamine + a (3R)-hydroxyacyl-[ACP] = a UDP-2-N,3-O-bis[(3R)-3-hydroxyacyl]-alpha-D-glucosamine + holo-[ACP] + H(+)
- LpxB, Lipid A disaccharide synthetase (COG0763; EC 2.4.1.182): AA2016_RS18975 (WP_067962371.1, 387 aa)
  a lipid X + a UDP-2-N,3-O-bis[(3R)-3-hydroxyacyl]-alpha-D-glucosamine = a lipid A disaccharide + UDP + H(+)
- LpxK, Tetraacyldisaccharide-1-P 4'-kinase (Lipid A 4'-kinase) (COG1663; EC 2.7.1.130): AA2016_RS20905 (WP_067963335.1, 341 aa)
  a lipid A disaccharide + ATP = a lipid IVA + ADP + H(+)
- KdsA, 3-deoxy-D-manno-octulosonic acid (KDO) 8-phosphate synthase (COG2877; EC 2.5.1.55): AA2016_RS18895 (WP_067962342.1, 277 aa)
  D-arabinose 5-phosphate + phosphoenolpyruvate + H2O = 3-deoxy-alpha-D-manno-2-octulosonate-8-phosphate + phosphate
- KdsB, CMP-2-keto-3-deoxyoctulosonic acid synthetase (COG1212; EC 2.7.7.38): AA2016_RS27365 (WP_067965697.1, 242 aa)
  3-deoxy-alpha-D-manno-oct-2-ulosonate + CTP = CMP-3-deoxy-beta-D-manno-octulosonate + diphosphate
- KdtA, 3-deoxy-D-manno-octulosonic-acid transferase (COG1519; EC 2.4.99.12;EC 2.4.99.13): AA2016_RS20910 (WP_067963337.1, 438 aa)
  a lipid IVA + CMP-3-deoxy-beta-D-manno-octulosonate = an alpha-Kdo-(2->6)-lipid IVA + CMP + H(+); an alpha-Kdo-(2->6)-lipid IVA + CMP-3-deoxy-beta-D-manno-octulosonate = an alpha-Kdo-(2->4)-alpha-Kdo-(2->6)-lipid IVA + CMP + H(+)
- LpxP, Palmitoleoyl-ACP: Kdo2-lipid-IV acyltransferase (COG1560; EC 2.3.1.242): AA2016_RS15250 (WP_067961077.1, 319 aa)
  (9Z)-hexadecenoyl-[ACP] + alpha-Kdo-(2->4)-alpha-Kdo-(2->6)-lipid IVA (E. coli) = (9Z)-hexadecenoyl-(Kdo)2-lipid IVA (E. coli) + holo-[ACP]
